AGORA2 Bacillus pseudofirmus OF4: Pyrimidine catabolism
Organism: Bacillus pseudofirmus OF4
20 reactions and 17 genes.

- dCTP + 2 H2O => dUMP + Ammonium + Diphosphate in the cytosol. dCTP aminohydrolase (dUMP-forming), encoded by g.1270.peg.1023.
- dUMP + H2O => Deoxyuridine + phosphate in the cytosol. 5-Nucleotidase (dUMP) (EC 3.1.3.5, 3.1.3.89), encoded by g.1270.peg.1461 or g.1270.peg.2065 or g.1270.peg.907.
- (S)-dihydroorotate + NAD+ => H+ + NADH + Orotate in the cytosol. NAD dependent dihydoorotic acid dehydrogenase, encoded by 398511.4.103_11.peg or 398511.4.104_10.peg.
- 5,6-dihydrouracil + H2O => N-carbamoyl-beta-alaninate + H+ in the cytosol. Dihydropyrimidinase (5, 6-Dihydrouracil) (EC 3.5.2.2), encoded by g.1270.peg.627 or (g.1270.peg.2037 or g.1270.peg.2961).
- 5,6-dihydrouracil + NADP+ <=> H+ + NADPH + uracil in the cytosol. Dihydrouracil Dehydrogenase (NADP) (EC 1.3.1.2), encoded by g.1270.peg.444.
- phosphate + Uridine <=> alpha-D-Ribose 1-phosphate + uracil in the cytosol. Pyrimidine-Nucleoside Phosphorylase (Uracil) (EC 2.4.2.2, 2.4.2.3), encoded by g.1270.peg.2610.
- cytosine + alpha-D-Ribose 1-phosphate <=> Cytidine + phosphate in the cytosol. pyrimidine nucleoside phosphorylase cytosine (EC 2.4.2.2), encoded by g.1270.peg.2610.
- Cytidine + H2O + H+ => Ammonium + Uridine in the cytosol. Cytidine Deaminase (EC 3.5.4.5), encoded by g.1270.peg.1023 or g.1270.peg.2418.
- dUTP + H2O => dUMP + H+ + Diphosphate in the cytosol. DUTP Diphosphatase (EC 3.6.1.-, 3.6.1.23, 3.6.1.9), encoded by g.1270.peg.1042 or g.1270.peg.2172.
- H2O + UMP => phosphate + Uridine in the cytosol. 5-Nucleotidase (UMP) (EC 3.1.3.5), encoded by g.1270.peg.907 or g.1270.peg.2065 or g.1270.peg.1461.
- CMP + H2O => Cytidine + phosphate in the cytosol. 5-Nucleotidase (CMP) (EC 3.1.3.5, 3.1.3.91), encoded by g.1270.peg.907 or g.1270.peg.2065 or g.1270.peg.1461.
- dTMP + H2O => phosphate + Thymidine in the cytosol. 5-Nucleotidase (dTMP) (EC 3.1.3.35, 3.1.3.5, 3.1.3.89), encoded by g.1270.peg.907 or g.1270.peg.2065 or g.1270.peg.1461.
- 5,6-dihydrouracil + NAD+ => H+ + NADH + uracil in the cytosol. 5, 6-Dihydrouracil:NAD+ Oxidoreductase (EC 1.3.1.1), encoded by g.1270.peg.2800.
- dCMP + H2O + H+ => dUMP + Ammonium in the cytosol. dCMP deaminase irreversible, encoded by g.1270.peg.1296.
- Deoxycytidine + H2O + H+ => Deoxyuridine + Ammonium in the cytosol. Deoxycytidine Deaminase (EC 3.5.4.5), encoded by g.1270.peg.1023 or g.1270.peg.2418.
- 5,6-dihydrothymine + H2O => 3-Ureidoisobutyrate + H+ in the cytosol. Dihydropyrimidinase (Dihydrothymine) (EC 3.5.2.2), encoded by g.1270.peg.627 or (g.1270.peg.2961 or g.1270.peg.2037).
- 5,6-dihydrothymine + NADP+ <=> H+ + NADPH + Thymine in the cytosol. Dihydrothymin Dehydrogenase (NADP) (EC 1.3.1.2), encoded by g.1270.peg.444.
- H+ + NADH + Thymine => 5,6-dihydrothymine + NAD+ in the cytosol. 5, 6-Dihydrothymine:NAD+ Oxidoreductase (EC 1.3.1.1), encoded by g.1270.peg.2800.
- dCMP + H2O => Deoxycytidine + phosphate in the cytosol. 5-Nucleotidase (dCMP) (EC 3.1.3.5, 3.1.3.89), encoded by g.1270.peg.907 or g.1270.peg.2065 or g.1270.peg.1461.
- ATP + Deoxycytidine => ADP + dCMP + H+ in the cytosol. ATP:Deoxycitidine 5-Phosphotransferase (EC 2.7.1.74), encoded by g.1270.peg.4196.